AGORA2 Lachnospira pectinoschiza ERR1022401: Fructose and mannose metabolism
Organism: Lachnospira pectinoschiza ERR1022401
6 reactions and 7 genes.
Reactions are grouped by the subsystem they have in other AGORA2 strains.

1. D-Fructose 1-Phosphate D-Glyceraldehyde-3-Phosphate-Lyase (FBA2), EC 4.1.2.13
   D-Fructose 1-phosphate <=> Dihydroxyacetone phosphate + D-Glyceraldehyde  (cytoplasm)
   Genes: ERR1022401.contigs.RAST.CDS.561

2. Mannose-1-Phosphate Guanylyltransferase (GDP) (MAN1PT2), EC 2.7.7.22
   GDP + H+ + D-Mannose 1-phosphate => GDP-alpha-D-mannose(2-) + phosphate  (cytoplasm)
   Genes: ERR1022401.contigs.RAST.CDS.2524

3. GDP-D-Mannose Dehydratase (GMAND), EC 4.2.1.47
   GDP-alpha-D-mannose(2-) => GDP-4-dehydro-6-deoxy-alpha-D-mannose(2-) + H2O  (cytoplasm)
   Genes: ERR1022401.contigs.RAST.CDS.2525 or ERR1022401.contigs.RAST.CDS.2526

4. Mannose-6-Phosphate Isomerase (MAN6PI), EC 5.3.1.8
   D-Mannose 6-phosphate <=> D-Fructose 6-phosphate  (cytoplasm)
   Genes: ERR1022401.contigs.RAST.CDS.2297

5. D-Fructose-6-phosphate D-erythrose-4-phosphate-lyase (F6PE4PL), EC 4.1.2.22
   D-Fructose 6-phosphate + phosphate => Acetyl phosphate + D-Erythrose 4-phosphate + H2O  (cytoplasm)
   Genes: ERR1022401.contigs.RAST.CDS.2086

6. Alpha-galactosidase (EC 3.2.1.22) (MANA4)
   H2O + mannotriose (beta-1,4) <=> D-Galactose + Melibiose  (cytoplasm)
   Genes: ERR1022401.contigs.RAST.CDS.2451

Genes: ERR1022401.contigs.RAST.CDS.2086, ERR1022401.contigs.RAST.CDS.561, ERR1022401.contigs.RAST.CDS.2525, ERR1022401.contigs.RAST.CDS.2526, ERR1022401.contigs.RAST.CDS.2524, ERR1022401.contigs.RAST.CDS.2297, ERR1022401.contigs.RAST.CDS.2451